Tricarboxylic acid cycle in Antrihabitans stalactiti

Class: Carbohydrate metabolism. Proteins placed by automatic annotation (unreviewed entries).

Sub-pathway: succinyl-CoA from 2-oxoglutarate (dehydrogenase route)
Step 1 of 1: dihydrolipoyllysine-residue succinyltransferase (EC 2.3.1.61); oxoglutarate dehydrogenase (succinyl-transferring) (EC 1.2.4.2); 2-hydroxy-3-oxoadipate synthase (EC 2.2.1.5); 2-oxoglutarate decarboxylase (EC 4.1.1.71). Genes: FGL95_22130 (A0A848KHH2)
  N(6)-[(R)-dihydrolipoyl]-L-lysyl-[protein] + succinyl-CoA = N(6)-[(R)-S(8)-succinyldihydrolipoyl]-L-lysyl-[protein] + CoA [RHEA:15213]
  N(6)-[(R)-lipoyl]-L-lysyl-[protein] + 2-oxoglutarate + H(+) = N(6)-[(R)-S(8)-succinyldihydrolipoyl]-L-lysyl-[protein] + CO2 [RHEA:12188]
  glyoxylate + 2-oxoglutarate + H(+) = 2-hydroxy-3-oxoadipate + CO2 [RHEA:14341]
  2-oxoglutarate + H(+) = succinate semialdehyde + CO2 [RHEA:10524]

Sub-pathway: succinate from succinyl-CoA (ligase route)
Step 1 of 1: succinate--CoA ligase (ADP-forming) (EC 6.2.1.5); succinate--CoA ligase (GDP-forming) (EC 6.2.1.4). Genes: sucC (FGL95_16065, A0A848KFN6), sucD (FGL95_16070, A0A848KL87)
  succinate + ATP + CoA = succinyl-CoA + ADP + phosphate [RHEA:17661]
  GTP + succinate + CoA = succinyl-CoA + GDP + phosphate [RHEA:22120]

Sub-pathway: fumarate from succinate (eukaryal route)
Step 1 of 1: succinate dehydrogenase (EC 1.3.5.1). Genes: FGL95_13975 (A0A848KHF2)
  a quinone + succinate = fumarate + a quinol [RHEA:40523]

Sub-pathway: (S)-malate from fumarate
Step 1 of 1: fumarate hydratase (EC 4.2.1.2). Genes: fumC (FGL95_17270, A0A848KEZ4)
  (S)-malate = fumarate + H2O [RHEA:12460]

Sub-pathway: oxaloacetate from (S)-malate (quinone route)
Step 1 of 1: malate dehydrogenase (quinone) (EC 1.1.5.4). Genes: mqo (FGL95_04045, A0A848K9S6)
  (S)-malate + a quinone = a quinol + oxaloacetate [RHEA:46012]

Sub-pathway: isocitrate from oxaloacetate
Step 1 of 2: citrate synthase (unknown stereospecificity) (EC 2.3.3.16); citrate (Si)-synthase (EC 2.3.3.1). Genes: FGL95_15625 (A0A848KE18), FGL95_14015 (A0A848KIU6)
  oxaloacetate + acetyl-CoA + H2O = citrate + CoA + H(+) [RHEA:16845]
Step 2 of 2: aconitate hydratase (EC 4.2.1.3); 2-methylisocitrate dehydratase (EC 4.2.1.99). Genes: FGL95_00350 (A0A848K863)
  citrate = D-threo-isocitrate [RHEA:10336]
  (2S,3R)-3-hydroxybutane-1,2,3-tricarboxylate = 2-methyl-cis-aconitate + H2O [RHEA:17941]

Not placed at a step:
Other members. Genes: FGL95_14010 (A0A848KCV5), FGL95_15605 (A0A848KKX8)
